One subsystem of EMBL GEMs Leifsonia aquatica ATCC 14665, a genome-scale metabolic model of Leifsonia aquatica ATCC 14665: 3 reactions.
The model file names no subsystems; reactions are grouped by the subsystem or pathway that their identifiers have in BiGG, VMH, KEGG or MetaCyc, so a group may be only a fragment of its pathway.

1. Murein lytic transglycosylase (murein4p3p) (periplasm)
   Two linked disacharide tetrapeptide and tripeptide murein units (uncrosslinked, middle of chain) => N-Acetyl-D-glucosamine(anhydrous)N-Acetylmuramyl-tripeptide + N-Acetyl-D-glucosamine(anhydrous)N-Acetylmuramyl-tetrapeptide  (periplasm)

2. N-Acetyl-D-glucosamine(anhydrous)N-Acetylmuramyl-tripeptide amidase (periplasm)
   N-Acetyl-D-glucosamine(anhydrous)N-Acetylmuramyl-tripeptide + H2O => L-alanine-D-glutamate-meso-2,6-diaminoheptanedioate + N-Acetyl-D-glucosamine(anhydrous)N-Acetylmuramic acid  (periplasm)

3. N-Acetyl-D-glucosamine(anhydrous)N-Acetylmuramyl-tetrapeptide amidase (periplasm)
   N-Acetyl-D-glucosamine(anhydrous)N-Acetylmuramyl-tetrapeptide + H2O => L-alanine-D-glutamate-meso-2,6-diaminoheptanedioate-D-alanine + N-Acetyl-D-glucosamine(anhydrous)N-Acetylmuramic acid  (periplasm)

Subsystem: Murein Recycling